XMP biosynthesis via de novo pathway in Bifidobacterium leontopitheci

Class: Purine metabolism. Proteins placed by automatic annotation (unreviewed entries).

Sub-pathway: XMP from IMP
Step 1 of 1: IMP dehydrogenase (EC 1.1.1.205). Genes: guaB (F7D09_1620, A0A6I1GJT6)
  IMP + NAD(+) + H2O = XMP + NADH + H(+) [RHEA:11708]
